Urea degradation in Vibrio ziniensis

Class: Nitrogen metabolism. Proteins placed by automatic annotation (unreviewed entries).

Sub-pathway: CO(2) and NH(3) from urea (urease route)
Step 1 of 1: urease (EC 3.5.1.5). Genes: ureB (G5S32_20970, A0A6G7CQJ6), ureC (G5S32_20965, A0A6G7CQU6), ureA (G5S32_20975, A0A6G7CQZ5)
  urea + 2 H2O + H(+) = hydrogencarbonate + 2 NH4(+) [RHEA:20557]
